Tyrosine metabolism - Aestuariibaculum sp. YM273
KEGG pathway aest00350
Organism: Aestuariibaculum sp. YM273 (Prokaryotes > Bacteria > Bacteroidota > Aestuariibaculum)
The steps and any description are KEGG's general ones. This genome's genes are matched to them by orthology.
Class: Metabolism > Amino acid metabolism

Tyrosine degradation, tyrosine => homogentisate (module M00044, partly present):
Step 1: L-Tyrosine <=> 3-(4-Hydroxyphenyl)pyruvate. L-Tyrosine + 2-Oxoglutarate <=> 3-(4-Hydroxyphenyl)pyruvate + L-Glutamate (R00734, EC 2.6.1.1, 2.6.1.9). Catalysed by aspartate aminotransferase: RBH94_09465, RBH94_09830; histidinol-phosphate aminotransferase: RBH94_13675, hisC (RBH94_13790).
Step 2: 3-(4-Hydroxyphenyl)pyruvate => Homogentisate. 3-(4-Hydroxyphenyl)pyruvate + Oxygen <=> Homogentisate + CO2 (R02521, EC 1.13.11.27). Catalysed by 4-hydroxyphenylpyruvate dioxygenase: hppD (RBH94_04750).
Step 3: Homogentisate => 4-Maleylacetoacetate. Homogentisate + Oxygen <=> 4-Maleylacetoacetate (R02519, EC 1.13.11.5). Catalysed by homogentisate 1,2-dioxygenase: RBH94_04755.
Step 4: 4-Maleylacetoacetate => 4-Fumarylacetoacetate. Reaction R03181. No gene is listed for this step.
Step 5: 4-Fumarylacetoacetate => Acetoacetate + Fumarate. Acetoacetate + Fumarate <=> 4-Fumarylacetoacetate + H2O (R01364, EC 3.7.1.2). Catalysed by fumarylacetoacetase: fahA (RBH94_15005).

Further reactions:
5-Carboxymethyl-2-hydroxymuconate <=> 5-Carboxy-2-oxohept-3-enedioate (R04379, EC 5.3.3.10). Catalysed by 5-carboxymethyl-2-hydroxymuconate isomerase: RBH94_11975.
